Protein modification > phosphorylation > TKL protein kinase superfamily > G-Lectin protein kinase families > protein kinase (SD-1)
Acer truncatum, MapMan bin assignment (PLAZA 5.0)

Identifier: 18.4.1.24.1
Parent bin: Protein modification > phosphorylation > TKL protein kinase superfamily > G-Lectin protein kinase families

Genes assigned to this bin (7):
Atru.chr2.2992_Atru.chr2.2994 Atru.chr2.3055 Atru.chr2.3076 Atru.chr2.3087 Atru.chr2.3089 Atru.chr2.751 Atru.chr6.3101
